Malonyl-CoA biosynthesis in Rhizobium lentis

Class: Lipid metabolism. Proteins placed by automatic annotation (unreviewed entries).

Sub-pathway: malonyl-CoA from acetyl-CoA
Step 1 of 1: biotin carboxylase (EC 6.3.4.14). Genes: GGI59_002415 (A0A7W8UML2), GGI59_004327 (A0A7W8XGV6)
  N(6)-biotinyl-L-lysyl-[protein] + hydrogencarbonate + ATP = N(6)-carboxybiotinyl-L-lysyl-[protein] + ADP + phosphate + H(+) [RHEA:13501]
Step 1 of 1: acetyl-CoA carboxytransferase (EC 2.1.3.15). Genes: accA (GGI59_003837, A0A7W8XFZ3), accD (GGI59_005928, A0A7W8XK30)
  N(6)-carboxybiotinyl-L-lysyl-[protein] + acetyl-CoA = N(6)-biotinyl-L-lysyl-[protein] + malonyl-CoA [RHEA:54728]
